L-phenylalanine degradation in Solirubrobacter pauli

Class: Amino-acid degradation. Proteins placed by automatic annotation (unreviewed entries).

Other members. Genes: C8N24_1394 (A0A660LFT3)
